# Anthocyanin biosynthesis - Solanum dulcamara (climbing nightshade)
KEGG pathway sdul00942
Organism: Solanum dulcamara (climbing nightshade) (Eukaryotes > Plants > Eudicots > Nightshade family)
Genes are placed on KEGG's reference pathway by orthology. The organism may not use every step.
Class: Metabolism > Biosynthesis of other secondary metabolites

Anthocyanidins (aglycones) and anthocyanins (glycosides) are common plant pigments and belong to a structural subclass of flavonoids characterized by a 2-phenylbenzopyrylium unit. They are derived along the flavonoid modification pathways and further separated into three types, pelargonidin, cyanidin, and delphinidin, due to the different number of hydroxyl groups in the phenyl group.

## Reactions
Pelargonidin => Pelargonidin 3-O-glucoside. Pelargonidin + UDP-glucose <=> Pelargonidin 3-O-glucoside + UDP (R06534, EC 2.4.1.115). Catalysed by anthocyanidin 3-O-glucosyltransferase: 129877426.
Cyanidin => Cyanidin 3-O-glucoside. Cyanidin + UDP-glucose <=> Cyanidin 3-O-glucoside + UDP (R06535, EC 2.4.1.115). Catalysed by anthocyanidin 3-O-glucosyltransferase: 129877426.
Delphinidin => Delphinidin 3-O-glucoside. Delphinidin + UDP-glucose <=> Delphinidin 3-O-glucoside + UDP (R06536, EC 2.4.1.115). Catalysed by anthocyanidin 3-O-glucosyltransferase: 129877426.
